LPS lipid A biosynthesis in Streptomyces uncialis

Class: Bacterial outer membrane biogenesis. Proteins placed by automatic annotation (unreviewed entries).

Member: UDP-N-acetylglucosamine diphosphorylase (EC 2.7.7.23); glucosamine-1-phosphate N-acetyltransferase (EC 2.3.1.157). Genes: glmU (AB852_04685, A0A1Q4VE30)
  N-acetyl-alpha-D-glucosamine 1-phosphate + UTP + H(+) = UDP-N-acetyl-alpha-D-glucosamine + diphosphate [RHEA:13509]
  alpha-D-glucosamine 1-phosphate + acetyl-CoA = N-acetyl-alpha-D-glucosamine 1-phosphate + CoA + H(+) [RHEA:13725]
